EMBL GEMs Bacillus mannanilyticus JCM 10596: Valine, leucine, and isoleucine metabolism
Organism: Bacillus mannanilyticus JCM 10596
15 reactions and 13 genes.
The model file names no subsystems; reactions are grouped by the subsystem or pathway that their identifiers have in BiGG, VMH, KEGG or MetaCyc, so a group may be only a fragment of its pathway.

- H2O + (S)-3-Hydroxyisobutyryl-CoA -> Coenzyme A + H+ + 3-Hydroxy-2-methylpropanoate in the cytosol. 3-hydroxyisobutyryl-CoA hydrolase (EC 3.1.2.4), no gene assigned.
- H+ + 2 Pyruvate -> (S)-2-Acetolactate + CO2 in the cytosol. Acetolactate synthase (EC 2.2.1.6), no gene assigned.
- (R)-2,3-Dihydroxy-3-methylbutanoate + Nicotinamide adenine dinucleotide phosphate <-> (S)-2-Acetolactate + H+ + Nicotinamide adenine dinucleotide phosphate - reduced in the cytosol. Ketol-acid reductoisomerase (2,3-dihydroxy-3-methylbutanoate) (EC 1.1.1.86), encoded by WP_025026135.1.
- O2 + 2 Isobutyryl-CoA -> 2 H2O + 2 2-Methylprop-2-enoyl-CoA in the cytosol. Acyl CoA dehydrogenase  isobutyryl CoA (EC 1.3.99.2), encoded by WP_025025652.1 or WP_025026743.1 or WP_025028193.1.
- (R)-2,3-Dihydroxy-3-methylbutanoate -> 3-Methyl-2-oxobutanoate + H2O in the cytosol. Dihydroxy-acid dehydratase (2,3-dihydroxy-3-methylbutanoate) (EC 4.2.1.9), encoded by WP_025025863.1 or WP_025027467.1.
- 3-Methyl-2-oxobutanoate + Acetyl-CoA + H2O -> 3-Carboxy-3-hydroxy-4-methylpentanoate + Coenzyme A + H+ in the cytosol. 2-isopropylmalate synthase (EC 2.3.3.13), encoded by WP_025026134.1 or WP_034680805.1.
- 2-Isopropylmaleate + H2O <-> 3-Carboxy-3-hydroxy-4-methylpentanoate in the cytosol. 2-isopropylmalate hydratase (EC 4.2.1.33), encoded by WP_025026140.1 and WP_025026141.1.
- 3-Carboxy-2-hydroxy-4-methylpentanoate + Nicotinamide adenine dinucleotide -> 3-Carboxy-4-methyl-2-oxopentanoate + H+ + Nicotinamide adenine dinucleotide - reduced in the cytosol. 3-isopropylmalate dehydrogenase (EC 1.1.1.85), encoded by WP_025026133.1.
- 3-Carboxy-4-methyl-2-oxopentanoate + H+ -> 4-Methyl-2-oxopentanoate + CO2 in the cytosol. 2-Oxo-4-methyl-3-carboxypentanoate decarboxylation (EC 1.1.1.85), spontaneous (no gene).
- H2O + L-Leucine + Nicotinamide adenine dinucleotide <-> 4-Methyl-2-oxopentanoate + H+ + Nicotinamide adenine dinucleotide - reduced + Ammonium in the cytosol. L leucine dehydrogenase (EC 1.4.1.9), no gene assigned.
- 3-Carboxy-2-hydroxy-4-methylpentanoate <-> 2-Isopropylmaleate + H2O in the cytosol. 3-isopropylmalate dehydratase (EC 4.2.1.33), encoded by WP_025026140.1 and WP_025026141.1.
- L-Threonine -> 2-Oxobutanoate + Ammonium in the cytosol. L-threonine deaminase (EC 4.3.1.19), encoded by WP_025026846.1 or WP_051541245.1.
- 2-Oxobutanoate + H+ + Pyruvate -> (S)-2-Aceto-2-hydroxybutanoate + CO2 in the cytosol. 2-aceto-2-hydroxybutanoate synthase (EC 2.2.1.6), no gene assigned.
- (S)-2-Aceto-2-hydroxybutanoate + H+ + Nicotinamide adenine dinucleotide phosphate - reduced <-> (R)-2,3-Dihydroxy-3-methylpentanoate + Nicotinamide adenine dinucleotide phosphate in the cytosol. Ketol-acid reductoisomerase (2-Acetolactate) (EC 1.1.1.86), encoded by WP_025026135.1.
- (R)-2,3-Dihydroxy-3-methylpentanoate -> (S)-3-Methyl-2-oxopentanoate + H2O in the cytosol. Dihydroxy-acid dehydratase (2,3-dihydroxy-3-methylpentanoate) (EC 4.2.1.9), encoded by WP_025025863.1 or WP_025027467.1.